Organism: Solanum tuberosum
Source: MapMan bin assignment (PLAZA 5.0)

Genes assigned to this bin (1):
- LOC102601345 (cytochrome c6, chloroplastic)

MapMan bin: Photosynthesis > photophosphorylation > Cytb6/f to PS-I electron carriers > cytochrome hemoprotein (Cytc6a)
Identifier: 1.1.3.2
Parent bin: Photosynthesis > photophosphorylation > Cytb6/f to PS-I electron carriers
